Protein modification > glycosylation > N-linked glycosylation > complex N-glycan maturation
Eragrostis curvula, MapMan bin assignment (PLAZA 5.0)

Identifier: 18.1.1.6
Parent bin: Protein modification > glycosylation > N-linked glycosylation
Child terms with annotated genes: Protein modification > glycosylation > N-linked glycosylation > complex N-glycan maturation > class-I glucosidase I (2); Protein modification > glycosylation > N-linked glycosylation > complex N-glycan maturation > alpha-1,4-fucosyltransferase (2); Protein modification > glycosylation > N-linked glycosylation > complex N-glycan maturation > class-II glucosidase II heterodimer (3); Protein modification > glycosylation > N-linked glycosylation > complex N-glycan maturation > class-I alpha-mannosidase I (1); Protein modification > glycosylation > N-linked glycosylation > complex N-glycan maturation > class-II alpha-mannosidase II (2); Protein modification > glycosylation > N-linked glycosylation > complex N-glycan maturation > N-acetylglucosamine transferase (GnT-I) (2); Protein modification > glycosylation > N-linked glycosylation > complex N-glycan maturation > N-acetylglucosaminyltransferase (GnT-II) (1); Protein modification > glycosylation > N-linked glycosylation > complex N-glycan maturation > beta-1,2-xylosyltransferase (1); Protein modification > glycosylation > N-linked glycosylation > complex N-glycan maturation > alpha-1,3-fucosyltransferase (1); Protein modification > glycosylation > N-linked glycosylation > complex N-glycan maturation > beta-1,3-galactosyltransferase (2)

Protein modification > glycosylation > N-linked glycosylation > complex N-glycan maturation > class-I glucosidase I (2):
EJB05_17919, EJB05_17922

Protein modification > glycosylation > N-linked glycosylation > complex N-glycan maturation > alpha-1,4-fucosyltransferase (2):
EJB05_53924, EJB05_55981

Protein modification > glycosylation > N-linked glycosylation > complex N-glycan maturation > class-II glucosidase II heterodimer (3):
EJB05_50254, EJB05_07533, EJB05_32395

Protein modification > glycosylation > N-linked glycosylation > complex N-glycan maturation > class-I alpha-mannosidase I (1):
EJB05_39386

Protein modification > glycosylation > N-linked glycosylation > complex N-glycan maturation > class-II alpha-mannosidase II (2):
EJB05_52866, EJB05_45458

Protein modification > glycosylation > N-linked glycosylation > complex N-glycan maturation > N-acetylglucosamine transferase (GnT-I) (2):
EJB05_09323, EJB05_09344

Protein modification > glycosylation > N-linked glycosylation > complex N-glycan maturation > N-acetylglucosaminyltransferase (GnT-II) (1):
EJB05_19388

Protein modification > glycosylation > N-linked glycosylation > complex N-glycan maturation > beta-1,2-xylosyltransferase (1):
EJB05_48395

Protein modification > glycosylation > N-linked glycosylation > complex N-glycan maturation > alpha-1,3-fucosyltransferase (1):
EJB05_48730

Protein modification > glycosylation > N-linked glycosylation > complex N-glycan maturation > beta-1,3-galactosyltransferase (2):
EJB05_21124, EJB05_45559
